Chorismate biosynthesis in Legionella steelei

Class: Metabolic intermediate biosynthesis. Proteins placed by automatic annotation (unreviewed entries).

Sub-pathway: chorismate from D-erythrose 4-phosphate and phosphoenolpyruvate
Step 1 of 7: 3-deoxy-7-phosphoheptulonate synthase (EC 2.5.1.54). Genes: aroF (Lste_0860, A0A0W0ZFV2)
  D-erythrose 4-phosphate + phosphoenolpyruvate + H2O = 7-phospho-2-dehydro-3-deoxy-D-arabino-heptonate + phosphate [RHEA:14717]
Step 2 of 7: 3-dehydroquinate synthase (EC 4.2.3.4). Genes: aroB (Lste_3328, A0A0W0ZDC0)
  7-phospho-2-dehydro-3-deoxy-D-arabino-heptonate = 3-dehydroquinate + phosphate [RHEA:21968]
Step 3 of 7: 3-dehydroquinate dehydratase (EC 4.2.1.10). Genes: aroQ (Lste_1893, A0A0W0ZHP0)
  3-dehydroquinate = 3-dehydroshikimate + H2O [RHEA:21096]
Step 4 of 7: shikimate dehydrogenase (NADP(+)) (EC 1.1.1.25). Genes: aroE (Lste_2842, A0A0W0ZKX1)
  shikimate + NADP(+) = 3-dehydroshikimate + NADPH + H(+) [RHEA:17737]
Step 5 of 7: shikimate kinase (EC 2.7.1.71). Genes: aroK (Lste_3327, A0A0W0ZD41), aroK (Lste_2108, A0A0W0ZJJ4), aroK (Lste_0483, A0A0W0ZPS9)
  shikimate + ATP = 3-phosphoshikimate + ADP + H(+) [RHEA:13121]
Step 6 of 7: 3-phosphoshikimate 1-carboxyvinyltransferase (EC 2.5.1.19). Genes: aroA (Lste_1241, A0A0W0ZH22)
  3-phosphoshikimate + phosphoenolpyruvate = 5-O-(1-carboxyvinyl)-3-phosphoshikimate + phosphate [RHEA:21256]
Step 7 of 7: chorismate synthase (EC 4.2.3.5). Genes: aroC (Lste_3025, A0A0W0ZDC4)
  5-O-(1-carboxyvinyl)-3-phosphoshikimate = chorismate + phosphate [RHEA:21020]
